Organism: Leptotrichia shahii. Proteins placed by automatic annotation (unreviewed entries).

Sub-pathway: malonyl-CoA from acetyl-CoA
Step 1 of 1: biotin carboxylase (EC 6.3.4.14). Genes: JCM16776_1433 (A0A510JRW6)
  N(6)-biotinyl-L-lysyl-[protein] + hydrogencarbonate + ATP = N(6)-carboxybiotinyl-L-lysyl-[protein] + ADP + phosphate + H(+) [RHEA:13501]
Step 1 of 1: acetyl-CoA carboxytransferase (EC 2.1.3.15). Genes: accA (JCM16776_0442, A0A510JLP4), accD (JCM16776_0441, A0A510JM18)
  N(6)-carboxybiotinyl-L-lysyl-[protein] + acetyl-CoA = N(6)-biotinyl-L-lysyl-[protein] + malonyl-CoA [RHEA:54728]

Pathway: malonyl-CoA biosynthesis (lipid metabolism) in Leptotrichia shahii.
